A KEGG organism pathway
Organism: Bartonella bennetti (Prokaryotes > Bacteria > Alphaproteobacteria > Bartonella)
Derived from the reference map by orthology, which does not show that the pathway is active here.
Only part of this genome's gene assignments is listed here.

Reactions
* Acetyl-[acyl-carrier protein] + Malonyl-[acyl-carrier protein] => Acetoacetyl-[acp]. Acetyl-[acyl-carrier protein] + Malonyl-[acyl-carrier protein] <=> Acetoacetyl-[acp] + CO2 + Acyl-carrier protein (R04355, EC 2.3.1.41). Catalysed by 3-oxoacyl-[acyl-carrier-protein] synthase I: fabB (ACJTDF_00050).
* (3R)-3-Hydroxybutanoyl-[acyl-carrier protein] <=> But-2-enoyl-[acyl-carrier protein]. (3R)-3-Hydroxybutanoyl-[acyl-carrier protein] <=> But-2-enoyl-[acyl-carrier protein] + H2O (R04428, EC 4.2.1.59). Catalysed by 3-hydroxyacyl-[acyl-carrier protein] dehydratase / trans-2-decenoyl-[acyl-carrier protein] isomerase: fabA (ACJTDF_00055).
* But-2-enoyl-[acyl-carrier protein] <=> Butyryl-[acp]. Butyryl-[acp] + NAD+ <=> But-2-enoyl-[acyl-carrier protein] + NADH + H+ (R04429, EC 1.3.1.9). Catalysed by enoyl-[acyl-carrier protein] reductase I: fabI (ACJTDF_00045), fabI (ACJTDF_04640).
* But-2-enoyl-[acyl-carrier protein] <=> Butyryl-[acp]. Butyryl-[acp] + NADP+ <=> But-2-enoyl-[acyl-carrier protein] + NADPH + H+ (R04430, EC 1.3.1.10). Catalysed by enoyl-[acyl-carrier protein] reductase I: fabI.
* Butyryl-[acp] + Malonyl-[acyl-carrier protein] => 3-Oxohexanoyl-[acp]. Butyryl-[acp] + Malonyl-[acyl-carrier protein] <=> 3-Oxohexanoyl-[acp] + CO2 + Acyl-carrier protein (R04952, EC 2.3.1.41). Catalysed by 3-oxoacyl-[acyl-carrier-protein] synthase I: fabB.
* (3R)-3-Hydroxyhexanoyl-[acyl-carrier protein] <=> trans-Hex-2-enoyl-[acp]. (3R)-3-Hydroxyhexanoyl-[acyl-carrier protein] <=> trans-Hex-2-enoyl-[acp] + H2O (R04954, EC 4.2.1.59). Catalysed by 3-hydroxyacyl-[acyl-carrier protein] dehydratase / trans-2-decenoyl-[acyl-carrier protein] isomerase: fabA.
* trans-Hex-2-enoyl-[acp] <=> Hexanoyl-[acp]. Hexanoyl-[acp] + NAD+ <=> trans-Hex-2-enoyl-[acp] + NADH + H+ (R04955, EC 1.3.1.9). Catalysed by enoyl-[acyl-carrier protein] reductase I: fabI.
* trans-Hex-2-enoyl-[acp] <=> Hexanoyl-[acp]. Hexanoyl-[acp] + NADP+ <=> trans-Hex-2-enoyl-[acp] + NADPH + H+ (R04956, EC 1.3.1.10). Catalysed by enoyl-[acyl-carrier protein] reductase I: fabI.
* Hexanoyl-[acp] + Malonyl-[acyl-carrier protein] => 3-Oxooctanoyl-[acp]. Hexanoyl-[acp] + Malonyl-[acyl-carrier protein] <=> 3-Oxooctanoyl-[acp] + CO2 + Acyl-carrier protein (R04957, EC 2.3.1.41). Catalysed by 3-oxoacyl-[acyl-carrier-protein] synthase I: fabB.
* (3R)-3-Hydroxyoctanoyl-[acyl-carrier protein] <=> trans-Oct-2-enoyl-[acp]. (3R)-3-Hydroxyoctanoyl-[acyl-carrier protein] <=> trans-Oct-2-enoyl-[acp] + H2O (R04537, EC 4.2.1.59). Catalysed by 3-hydroxyacyl-[acyl-carrier protein] dehydratase / trans-2-decenoyl-[acyl-carrier protein] isomerase: fabA.
* trans-Oct-2-enoyl-[acp] <=> Octanoyl-[acp]. Octanoyl-[acp] + NAD+ <=> trans-Oct-2-enoyl-[acp] + NADH + H+ (R04958, EC 1.3.1.9). Catalysed by enoyl-[acyl-carrier protein] reductase I: fabI.
* trans-Oct-2-enoyl-[acp] <=> Octanoyl-[acp]. Octanoyl-[acp] + NADP+ <=> trans-Oct-2-enoyl-[acp] + NADPH + H+ (R04959, EC 1.3.1.10). Catalysed by enoyl-[acyl-carrier protein] reductase I: fabI.
* Octanoyl-[acp] + Malonyl-[acyl-carrier protein] => 3-Oxodecanoyl-[acp]. Octanoyl-[acp] + Malonyl-[acyl-carrier protein] <=> 3-Oxodecanoyl-[acp] + CO2 + Acyl-carrier protein (R04960, EC 2.3.1.41). Catalysed by 3-oxoacyl-[acyl-carrier-protein] synthase I: fabB.
* (3R)-3-Hydroxydecanoyl-[acyl-carrier protein] <=> trans-Dec-2-enoyl-[acp]. (3R)-3-Hydroxydecanoyl-[acyl-carrier protein] <=> trans-Dec-2-enoyl-[acp] + H2O (R04535, EC 4.2.1.59). Catalysed by 3-hydroxyacyl-[acyl-carrier protein] dehydratase / trans-2-decenoyl-[acyl-carrier protein] isomerase: fabA.
* trans-Dec-2-enoyl-[acp] <=> Decanoyl-[acp]. Decanoyl-[acp] + NAD+ <=> trans-Dec-2-enoyl-[acp] + NADH + H+ (R04961, EC 1.3.1.9). Catalysed by enoyl-[acyl-carrier protein] reductase I: fabI.
* trans-Dec-2-enoyl-[acp] <=> Decanoyl-[acp]. Decanoyl-[acp] + NADP+ <=> trans-Dec-2-enoyl-[acp] + NADPH + H+ (R04962, EC 1.3.1.10). Catalysed by enoyl-[acyl-carrier protein] reductase I: fabI.
* Decanoyl-[acp] + Malonyl-[acyl-carrier protein] => 3-Oxododecanoyl-[acp]. Decanoyl-[acp] + Malonyl-[acyl-carrier protein] <=> 3-Oxododecanoyl-[acp] + CO2 + Acyl-carrier protein (R04963, EC 2.3.1.41). Catalysed by 3-oxoacyl-[acyl-carrier-protein] synthase I: fabB.
* (3R)-3-Hydroxydodecanoyl-[acyl-carrier protein] <=> trans-Dodec-2-enoyl-[acp]. (3R)-3-Hydroxydodecanoyl-[acyl-carrier protein] <=> trans-Dodec-2-enoyl-[acp] + H2O (R04965, EC 4.2.1.59). Catalysed by 3-hydroxyacyl-[acyl-carrier protein] dehydratase / trans-2-decenoyl-[acyl-carrier protein] isomerase: fabA.
* trans-Dodec-2-enoyl-[acp] <=> Dodecanoyl-[acyl-carrier protein]. Dodecanoyl-[acyl-carrier protein] + NAD+ <=> trans-Dodec-2-enoyl-[acp] + NADH + H+ (R04724, EC 1.3.1.9). Catalysed by enoyl-[acyl-carrier protein] reductase I: fabI.
* trans-Dodec-2-enoyl-[acp] <=> Dodecanoyl-[acyl-carrier protein]. Dodecanoyl-[acyl-carrier protein] + NADP+ <=> trans-Dodec-2-enoyl-[acp] + NADPH + H+ (R04725, EC 1.3.1.10). Catalysed by enoyl-[acyl-carrier protein] reductase I: fabI.
* Dodecanoyl-[acyl-carrier protein] + Malonyl-[acyl-carrier protein] => 3-Oxotetradecanoyl-[acp]. Dodecanoyl-[acyl-carrier protein] + Malonyl-[acyl-carrier protein] <=> 3-Oxotetradecanoyl-[acp] + CO2 + Acyl-carrier protein (R04726, EC 2.3.1.41). Catalysed by 3-oxoacyl-[acyl-carrier-protein] synthase I: fabB.
* (3R)-3-Hydroxytetradecanoyl-[acyl-carrier protein] <=> trans-Tetradec-2-enoyl-[acp]. (3R)-3-Hydroxytetradecanoyl-[acyl-carrier protein] <=> trans-Tetradec-2-enoyl-[acp] + H2O (R04568, EC 4.2.1.59). Catalysed by 3-hydroxyacyl-[acyl-carrier protein] dehydratase / trans-2-decenoyl-[acyl-carrier protein] isomerase: fabA.
* trans-Tetradec-2-enoyl-[acp] <=> Tetradecanoyl-[acp]. Tetradecanoyl-[acp] + NAD+ <=> trans-Tetradec-2-enoyl-[acp] + NADH + H+ (R04966, EC 1.3.1.9). Catalysed by enoyl-[acyl-carrier protein] reductase I: fabI.
* trans-Tetradec-2-enoyl-[acp] <=> Tetradecanoyl-[acp]. Tetradecanoyl-[acp] + NADP+ <=> trans-Tetradec-2-enoyl-[acp] + NADPH + H+ (R04967, EC 1.3.1.10). Catalysed by enoyl-[acyl-carrier protein] reductase I: fabI.
* Tetradecanoyl-[acp] + Malonyl-[acyl-carrier protein] => 3-Oxohexadecanoyl-[acp]. Tetradecanoyl-[acp] + Malonyl-[acyl-carrier protein] <=> 3-Oxohexadecanoyl-[acp] + CO2 + Acyl-carrier protein (R04968, EC 2.3.1.41). Catalysed by 3-oxoacyl-[acyl-carrier-protein] synthase I: fabB.
* (3R)-3-Hydroxypalmitoyl-[acyl-carrier protein] <=> trans-Hexadec-2-enoyl-[acp]. (3R)-3-Hydroxypalmitoyl-[acyl-carrier protein] <=> trans-Hexadec-2-enoyl-[acp] + H2O (R04544, EC 4.2.1.59). Catalysed by 3-hydroxyacyl-[acyl-carrier protein] dehydratase / trans-2-decenoyl-[acyl-carrier protein] isomerase: fabA.
* trans-Hexadec-2-enoyl-[acp] <=> Hexadecanoyl-[acp]. Hexadecanoyl-[acp] + NAD+ <=> trans-Hexadec-2-enoyl-[acp] + NADH + H+ (R04969, EC 1.3.1.9). Catalysed by enoyl-[acyl-carrier protein] reductase I: fabI.
* trans-Hexadec-2-enoyl-[acp] <=> Hexadecanoyl-[acp]. Hexadecanoyl-[acp] + NADP+ <=> trans-Hexadec-2-enoyl-[acp] + NADPH + H+ (R04970, EC 1.3.1.10). Catalysed by enoyl-[acyl-carrier protein] reductase I: fabI.
* Acetyl-CoA <=> Malonyl-CoA. ATP + Acetyl-CoA + HCO3- <=> ADP + Orthophosphate + Malonyl-CoA (R00742, EC 6.4.1.2). Catalysed by acetyl-CoA carboxylase, biotin carboxylase subunit: accC (ACJTDF_02860); acetyl-CoA carboxylase carboxyl transferase subunit beta: accD (ACJTDF_06835).
* Acyl-[acyl-carrier protein] + Malonyl-[acyl-carrier protein] => 3-Oxoacyl-[acyl-carrier protein]. Acyl-[acyl-carrier protein] + Malonyl-[acyl-carrier protein] <=> 3-Oxoacyl-[acyl-carrier protein] + CO2 + Acyl-carrier protein (R02768, EC 2.3.1.41). Catalysed by 3-oxoacyl-[acyl-carrier-protein] synthase I: fabB.
* (3R)-3-Hydroxyacyl-[acyl-carrier protein] <=> trans-2,3-Dehydroacyl-[acyl-carrier protein]. (3R)-3-Hydroxyacyl-[acyl-carrier protein] <=> trans-2,3-Dehydroacyl-[acyl-carrier protein] + H2O (R10208, EC 4.2.1.59). Catalysed by 3-hydroxyacyl-[acyl-carrier protein] dehydratase / trans-2-decenoyl-[acyl-carrier protein] isomerase: fabA.
* trans-2,3-Dehydroacyl-[acyl-carrier protein] <=> Acyl-[acyl-carrier protein]. Acyl-[acyl-carrier protein] + NAD+ <=> trans-2,3-Dehydroacyl-[acyl-carrier protein] + NADH + H+ (R01403, EC 1.3.1.9). Catalysed by enoyl-[acyl-carrier protein] reductase I: fabI.
* trans-2,3-Dehydroacyl-[acyl-carrier protein] <=> Acyl-[acyl-carrier protein]. Acyl-[acyl-carrier protein] + NADP+ <=> trans-2,3-Dehydroacyl-[acyl-carrier protein] + NADPH + H+ (R01404, EC 1.3.1.10). Catalysed by enoyl-[acyl-carrier protein] reductase I: fabI.
* Hexadecanoyl-[acp] + Malonyl-[acyl-carrier protein] => 3-Oxostearoyl-[acp]. Hexadecanoyl-[acp] + Malonyl-[acyl-carrier protein] <=> 3-Oxostearoyl-[acp] + Acyl-carrier protein + CO2 (R07762, EC 2.3.1.41). Catalysed by 3-oxoacyl-[acyl-carrier-protein] synthase I: fabB.
* (2E)-Octadecenoyl-[acp] <=> Octadecanoyl-[acyl-carrier protein]. (2E)-Octadecenoyl-[acp] + NADH + H+ <=> Octadecanoyl-[acyl-carrier protein] + NAD+ (R07765, EC 1.3.1.9). Catalysed by enoyl-[acyl-carrier protein] reductase I: fabI.
* trans-Dec-2-enoyl-[acp] <=> cis-Dec-3-enoyl-[acp] (R07639, EC 5.3.3.14). Catalysed by 3-hydroxyacyl-[acyl-carrier protein] dehydratase / trans-2-decenoyl-[acyl-carrier protein] isomerase: fabA.

The pathway described above: Fatty acid biosynthesis - Bartonella bennetti
KEGG pathway bben00061
Class: Metabolism > Lipid metabolism
